L-methionine biosynthesis via salvage pathway in Alloyangia pacifica

Class: Amino-acid biosynthesis. Proteins placed by automatic annotation (unreviewed entries).

Sub-pathway: S-methyl-5-thio-alpha-D-ribose 1-phosphate from S-methyl-5'-thioadenosine (phosphorylase route)
Step 1 of 1: S-methyl-5'-thioadenosine phosphorylase (EC 2.4.2.28). Genes: mtnP (SAMN04488050_106131, A0A1I6TJW0)
  S-methyl-5'-thioadenosine + phosphate = 5-(methylsulfanyl)-alpha-D-ribose 1-phosphate + adenine [RHEA:11852]
